# Coenzyme metabolism > NAD/NADP biosynthesis > Preiss-Handler salvage pathway > nicotinamidase (NIC)

Organism: Sequoiadendron giganteum
Source: MapMan bin assignment (PLAZA 5.0)

Genes assigned to this bin (1):
- SEGI_40434

Identifier: 7.9.2.1
Parent bin: Coenzyme metabolism > NAD/NADP biosynthesis > Preiss-Handler salvage pathway
